Tryptophan metabolism - Desulforamulus ruminis
KEGG pathway dru00380
Organism: Desulforamulus ruminis (Prokaryotes > Bacteria > Clostridia > Desulforamulus)
Derived from the reference map by orthology, which does not show that the pathway is active here.
Class: Metabolism > Amino acid metabolism

Reactions
  3-Hydroxyanthranilate => Cinnavalininate. 2 3-Hydroxyanthranilate + 4 Oxygen <=> Cinnavalininate + 2 Superoxide + 2 Hydrogen peroxide + 2 H+ (R02670, EC 1.11.1.6). Catalysed by catalase: Desru_1398.
  Indole-3-acetaldehyde => Indole-3-acetate. Indole-3-acetaldehyde + NAD+ + H2O <=> Indole-3-acetate + NADH + H+ (R02678, EC 1.2.1.3). Catalysed by aldehyde dehydrogenase (NAD+): Desru_3510.
  2-Oxoadipate => Glutaryl-CoA. 2-Oxoadipate + CoA + NAD+ <=> Glutaryl-CoA + CO2 + NADH + H+ (R01933, EC 1.2.1.-). Catalysed by dihydrolipoyl dehydrogenase: Desru_1663, Desru_2485, Desru_3401.
  5-Hydroxyindoleacetaldehyde => 5-Hydroxyindoleacetate. 5-Hydroxyindoleacetaldehyde + NAD+ + H2O <=> 5-Hydroxyindoleacetate + H+ + NADH (R04903, EC 1.2.1.3). Catalysed by aldehyde dehydrogenase (NAD+): Desru_3510.

Compounds on the reference map, across all species
Acetyl-CoA; L-Tryptophan; Anthranilate; 2-Oxoadipate; L-Kynurenine; Indolepyruvate; Acetoacetyl-CoA; Tryptamine; Indole; Glutaryl-CoA; 3-Hydroxyanthranilate; Indole-3-acetaldehyde; 5-Hydroxy-L-tryptophan; Serotonin; Crotonoyl-CoA; Indole-3-acetate; Indole-3-ethanol; N-Acetylserotonin; 7,8-Dihydroxykynurenate; (S)-3-Hydroxybutanoyl-CoA; 7,8-Dihydro-7,8-dihydroxykynurenate; 4-(2-Aminophenyl)-2,4-dioxobutanoate; Melatonin; 4-Hydroxy-2-quinolinecarboxylic acid; 2-Aminophenol; 2-Aminophenoxazin-3-one; N-Acetylisatin; 2-Aminomuconate; N-Acetylindoxyl; Xanthurenic acid; (Indol-3-yl)acetamide; L-Formylkynurenine; 2,3-Dihydroxyindole; Indole-3-acetaldehyde oxime; 3-Indoleacetonitrile; 3-Hydroxy-L-kynurenine; (Indol-3-yl)glycolaldehyde; gamma-Oxalocrotonate; 2-Formylaminobenzaldehyde; Quinolinate; 2-Aminomuconate semialdehyde; 2-Amino-3-carboxymuconate semialdehyde; 5-Hydroxyindoleacetaldehyde; 5-Hydroxyindoleacetate; 3-Hydroxykynurenamine; 4,8-Dihydroxyquinoline; 5-Hydroxykynurenamine; 4,6-Dihydroxyquinoline; Cinnavalininate; 5-(3'-Carboxy-3'-oxopropenyl)-4,6-dihydroxypicolinate; Formyl-N-acetyl-5-methoxykynurenamine; 6-Hydroxymelatonin; 3-Methylindolepyruvate; 4-(2-Amino-3-hydroxyphenyl)-2,4-dioxobutanoate; 5-Hydroxyindolepyruvate; Formyl-5-hydroxykynurenamine; 5-Hydroxy-N-formylkynurenine; 5-Hydroxykynurenine; 4-(2-Amino-5-hydroxyphenyl)-2,4-dioxobutanoate; Formylanthranilate; 5-(2'-Formylethyl)-4,6-dihydroxypicolinate; 5-(2'-Carboxyethyl)-4,6-dihydroxypicolinate; 5-(3'-Carboxy-3'-oxopropyl)-4,6-dihydroxypicolinate; Indoxyl; 5-Methoxytryptamine; 5-Methoxyindoleacetate; 6-Hydroxykynurenate; 8-Methoxykynurenate; 3-Methoxyanthranilate; 5-Hydroxyindoleacetylglycine; 3-Methyldioxyindole; 2-Formaminobenzoylacetate; Glucobrassicin; N-Methylserotonin; N-Methyltryptamine; Skatole; Picolinic acid; Indolylmethylthiohydroximate; Indolylmethyl-desulfoglucosinolate; S-(Indolylmethylthiohydroximoyl)-L-cysteine; N-Hydroxyl-tryptamine; (R)-(Indol-3-yl)lactate; 2-Oxoindole-3-acetate

Related pathways
  Glycolysis / Gluconeogenesis; Phenylalanine, tyrosine and tryptophan biosynthesis; Aminobenzoate degradation; Nicotinate and nicotinamide metabolism
